Peroxisome - Colius striatus (speckled mousebird)
KEGG pathway csti04146
Organism: Colius striatus (speckled mousebird) (Eukaryotes > Animals > Birds > other Telluraves)
The steps and any description are KEGG's general ones. This genome's genes are matched to them by orthology.
Class: Cellular Processes > Transport and catabolism

## Interactions and regulation (reference wiring, genes placed by orthology)
* Key: -> activation, -| inhibition, => induced expression, =| repressed expression, --- binding, -+- dissociation, ..> indirect effect, -/- lost interaction, ... state change.
* PEX7 is linked to PEX5L/PEX5 (relation type not given)
* PEX5L/PEX5 is linked to PEX14 (relation type not given)
* PEX13 is linked to PEX14 (relation type not given)

## Genes
* PEX16 (104550714): peroxisomal biogenesis factor 16 [K13335]
* PEX3 (104555554): peroxisomal biogenesis factor 3 [K13336]
* ABCD3 (104563678): ATP-binding cassette sub-family D member 3 [K05677; EC 7.6.2.4]
* PEX1 (104550402): peroxisome biogenesis factor 1 [K13338; EC 3.6.4.-]
* PEX26 (104551041): LOW QUALITY PROTEIN: peroxisome assembly protein 26 [K13340]
* PEX7 (104560145): peroxisomal biogenesis factor 7 [K13341]
* PEX5L (104554614): PEX5-related protein isoform X1 [K13342]
* PEX5 (104555782): peroxisomal biogenesis factor 5 isoform X1 [K13342]
* PEX14 (104560727): peroxisomal membrane protein PEX14 [K13343]
* PEX13 (104562337): LOW QUALITY PROTEIN: peroxisome biogenesis factor 13 [K13344]
* PEX12 (104550484): peroxisome assembly protein 12 [K13345]
* PEX10 (104551386): peroxisome biogenesis factor 10 [K13346; EC 2.3.2.27]
* PEX2 (104549441): peroxisome biogenesis factor 2 [K06664; EC 2.3.2.27, 2.3.2.36]
* MPV17 (104560060): LOW QUALITY PROTEIN: protein Mpv17 [K13348]
* PXMP4 (104558182): peroxisomal membrane protein 4 [K13350]
* PEX11A (104549508): peroxisomal membrane protein 11A [K13351]
* AMACR (104562448): alpha-methylacyl-CoA racemase [K01796; EC 5.1.99.4]
* PHYH (104549934): phytanoyl-CoA dioxygenase, peroxisomal [K00477; EC 1.14.11.18]
* ACOX3 (104550676): peroxisomal acyl-coenzyme A oxidase 3 [K00232; EC 1.3.3.6]
* ACOX1 (104558957): peroxisomal acyl-coenzyme A oxidase 1 [K00232; EC 1.3.3.6]
* ACOX2 (104549918): peroxisomal acyl-coenzyme A oxidase 2 [K10214; EC 1.17.99.3]
* HSD17B4 (104557391): peroxisomal multifunctional enzyme type 2 [K12405; EC 1.1.1.-, 4.2.1.107, 4.2.1.119]
* EHHADH (104558711): peroxisomal bifunctional enzyme [K07514; EC 4.2.1.17, 1.1.1.35, 5.3.3.8]
* ACAA1 (104556905): 3-ketoacyl-CoA thiolase, peroxisomal [K07513; EC 2.3.1.16]
* DECR2 (104559386): peroxisomal 2,4-dienoyl-CoA reductase [K13237; EC 1.3.1.124]
* ABCD4 (104558870): ATP-binding cassette sub-family D member 4 [K05678; EC 7.6.2.8]
* SLC27A2 (104558773): very long-chain acyl-CoA synthetase [K08746; EC 6.2.1.-, 6.2.1.3]
* ACSL1 (104551351): long-chain-fatty-acid--CoA ligase 1 isoform X1 [K01897; EC 6.2.1.3]
* ACSL3 (104556458): long-chain-fatty-acid--CoA ligase 3 [K01897; EC 6.2.1.3]
* ACSL4 (104561024): long-chain-fatty-acid--CoA ligase 4 isoform X1 [K01897; EC 6.2.1.3]
* ACSL5 (104562474): long-chain-fatty-acid--CoA ligase 5 [K01897; EC 6.2.1.3]
* ACSL6 (104563546): long-chain-fatty-acid--CoA ligase 6 [K01897; EC 6.2.1.3]
* PECR (104560915): peroxisomal trans-2-enoyl-CoA reductase [K07753; EC 1.3.1.38]
* ECI2 (104553771): enoyl-CoA delta isomerase 2, mitochondrial isoform X1 [K13239; EC 5.3.3.8]
* NUDT7 (104556817): peroxisomal coenzyme A diphosphatase NUDT7 [K17879; EC 3.6.1.77]
* NUDT12 (104549375): peroxisomal NADH pyrophosphatase NUDT12 [K03426; EC 3.6.1.22]
* NUDT13 (104552701): nucleoside diphosphate-linked moiety X motif 13 [K03426; EC 3.6.1.22]
* ACOT8 (104561154): acyl-coenzyme A thioesterase 8 [K11992; EC 3.1.2.27]
* CRAT (104562252): carnitine O-acetyltransferase-like [K00624; EC 2.3.1.7]
* CROT (104549317): peroxisomal carnitine O-octanoyltransferase [K05940; EC 2.3.1.137]
* MLYCD (104556807): malonyl-CoA decarboxylase, mitochondrial [K01578; EC 4.1.1.9]
* GNPAT (104559797): dihydroxyacetone phosphate acyltransferase [K00649; EC 2.3.1.42]
* AGPS (104561247): alkyldihydroxyacetonephosphate synthase, peroxisomal [K00803; EC 2.5.1.26]
* FAR2 (104553067): fatty acyl-CoA reductase 1-like [K13356; EC 1.2.1.84]
* FAR1 (104563236): fatty acyl-CoA reductase 1 isoform X1 [K13356; EC 1.2.1.84]
* MVK (104549923): mevalonate kinase [K00869; EC 2.7.1.36]
* DAO (104557911): LOW QUALITY PROTEIN: D-amino-acid oxidase [K00273; EC 1.4.3.3]
* DDO (104555676): D-aspartate oxidase [K00272; EC 1.4.3.1]
* IDH1 (104558262): isocitrate dehydrogenase [NADP] cytoplasmic [K00031; EC 1.1.1.42]
* PAOX (104560256): LOW QUALITY PROTEIN: peroxisomal N(1)-acetyl-spermine/spermidine oxidase [K00308; EC 1.5.3.13]
* PIPOX (104557480): LOW QUALITY PROTEIN: peroxisomal sarcosine oxidase [K00306; EC 1.5.3.1, 1.5.3.7]
* HMGCL (104549789): hydroxymethylglutaryl-CoA lyase, mitochondrial [K01640; EC 4.1.3.4]
* HAO2 (104558362): LOW QUALITY PROTEIN: hydroxyacid oxidase 2 [K11517; EC 1.1.3.15]
* HAO1 (104563796): hydroxyacid oxidase 1 [K11517; EC 1.1.3.15]
* CAT (104562343): catalase [K03781; EC 1.11.1.6]
* SOD1 (104562158): superoxide dismutase [Cu-Zn] [K04565; EC 1.15.1.1]
* SOD2 (104554680): superoxide dismutase [Mn], mitochondrial [K04564; EC 1.15.1.1]
* NOS2 (104553108): nitric oxide synthase, inducible [K13241; EC 1.14.13.39]
* PRDX1 (104551712): peroxiredoxin-1 isoform X1 [K13279; EC 1.11.1.24]
* EPHX2 (104561767): bifunctional epoxide hydrolase 2-like [K08726; EC 3.3.2.10, 3.1.3.76]
* GSTK1 (104564059): glutathione S-transferase kappa 1 [K13299; EC 2.5.1.18]
* XDH (104556222): xanthine dehydrogenase/oxidase [K00106; EC 1.17.1.4, 1.17.3.2]
